Iron-sulfur cluster biosynthesis in Burkholderia pseudomallei 1026b

Class: Cofactor biosynthesis. Proteins placed by automatic annotation (unreviewed entries).

Member: cysteine desulfurase (EC 2.8.1.7). Genes: iscS (BP1026B_I1041, A0A0H3HID0)
  (sulfur carrier)-H + L-cysteine = (sulfur carrier)-SH + L-alanine [RHEA:43892]
